Regulon: LOC106341801 targets
Species: Brassica oleracea
Database: PlantRegMap

Genes with the motif in their promoter (385):
LOC106292342, LOC106292378, LOC106292564, LOC106292701, LOC106292736, LOC106293123, LOC106293200, LOC106293263, LOC106293482, LOC106293679, LOC106294340, LOC106294506, LOC106294840, LOC106294861, LOC106294862, LOC106294874, LOC106294889, LOC106294989, LOC106295076, LOC106295187, LOC106295208, LOC106295264, LOC106295397, LOC106295510, LOC106295668,
LOC106295787, LOC106295875, LOC106295880, LOC106296436, LOC106296698, LOC106296930, LOC106297143, LOC106297266, LOC106297304, LOC106297327, LOC106297473, LOC106297528, LOC106297550, LOC106297661, LOC106297772, LOC106297992, LOC106298505, LOC106298566, LOC106298743, LOC106298859, LOC106299031, LOC106299194, LOC106299277, LOC106299786, LOC106299787,
LOC106299886, LOC106300009, LOC106300293, LOC106300491, LOC106300598, LOC106300602, LOC106300855, LOC106300929, LOC106301157, LOC106301259, LOC106301378, LOC106302194, LOC106302288, LOC106303012, LOC106303228, LOC106303236, LOC106303520, LOC106303615, LOC106303917, LOC106304252, LOC106304330, LOC106304345, LOC106304395, LOC106304451, LOC106304703,
LOC106304747, LOC106304818, LOC106304843, LOC106304928, LOC106305054, LOC106305403, LOC106305461, LOC106305516, LOC106305687, LOC106305777, LOC106306106, LOC106306390, LOC106306489, LOC106306522, LOC106306668, LOC106306959, LOC106307133, LOC106307532, LOC106307608, LOC106307768, LOC106307855, LOC106307886, LOC106307895, LOC106308196, LOC106308259,
LOC106308342, LOC106308386, LOC106308513, LOC106308606, LOC106308632, LOC106308644, LOC106308728, LOC106308861, LOC106308906, LOC106308962, LOC106309416, LOC106309473, LOC106309570, LOC106309671, LOC106309673, LOC106309782, LOC106309814, LOC106310020, LOC106310271, LOC106310392, LOC106310493, LOC106310631, LOC106310665, LOC106310709, LOC106310931,
LOC106310957, LOC106311030, LOC106311123, LOC106311126, LOC106311192, LOC106311388, LOC106311561, LOC106311611, LOC106311623, LOC106311753, LOC106311812, LOC106311821, LOC106311963, LOC106312022, LOC106312054, LOC106312133, LOC106312154, LOC106312203, LOC106312298, LOC106312333, LOC106312389, LOC106312444, LOC106312534, LOC106312675, LOC106312700,
LOC106312731, LOC106313194, LOC106313326, LOC106313440, LOC106313468, LOC106313473, LOC106313598, LOC106313778, LOC106313789, LOC106313978, LOC106314038, LOC106314084, LOC106314248, LOC106314401, LOC106314433, LOC106314758, LOC106314843, LOC106314876, LOC106315215, LOC106315550, LOC106315682, LOC106316054, LOC106316178, LOC106316192, LOC106316199,
LOC106316202, LOC106316533, LOC106316582, LOC106316596, LOC106316674, LOC106316941, LOC106317072, LOC106317272, LOC106317283, LOC106317436, LOC106317590, LOC106317768, LOC106317806, LOC106317807, LOC106317856, LOC106317872, LOC106317876, LOC106318054, LOC106318291, LOC106318464, LOC106318476, LOC106318521, LOC106318648, LOC106318673, LOC106318773,
LOC106318836, LOC106318937, LOC106318971, LOC106319002, LOC106319173, LOC106319364, LOC106319505, LOC106319524, LOC106319839, LOC106320054, LOC106320117, LOC106320232, LOC106320338, LOC106320427, LOC106320653, LOC106320843, LOC106320928, LOC106320931, LOC106320936, LOC106321274, LOC106321432, LOC106321472, LOC106322492, LOC106322597, LOC106322612,
LOC106322635, LOC106322833, LOC106323219, LOC106323798, LOC106323936, LOC106324594, LOC106324714, LOC106324769, LOC106325014, LOC106325028, LOC106325069, LOC106325099, LOC106325299, LOC106325334, LOC106325462, LOC106325643, LOC106325756, LOC106325988, LOC106326050, LOC106326127, LOC106326186, LOC106326493, LOC106326547, LOC106326618, LOC106326619,
LOC106326645, LOC106326794, LOC106326888, LOC106327054, LOC106327176, LOC106327177, LOC106327352, LOC106327592, LOC106327600, LOC106327663, LOC106327674, LOC106327859, LOC106327935, LOC106328241, LOC106328264, LOC106328315, LOC106328336, LOC106328495, LOC106328526, LOC106328755, LOC106328910, LOC106329185, LOC106329767, LOC106329967, LOC106330634,
LOC106330886, LOC106330926, LOC106331012, LOC106331082, LOC106331083, LOC106331272, LOC106331358, LOC106331369, LOC106331711, LOC106331790, LOC106331794, LOC106331920, LOC106332138, LOC106332148, LOC106332161, LOC106332179, LOC106332568, LOC106332739, LOC106332745, LOC106332779, LOC106332951, LOC106333099, LOC106333166, LOC106333235, LOC106333424,
LOC106333528, LOC106333646, LOC106333667, LOC106333852, LOC106334413, LOC106334414, LOC106334435, LOC106334448, LOC106334568, LOC106334749, LOC106334882, LOC106334894, LOC106335138, LOC106335158, LOC106335191, LOC106335318, LOC106335349, LOC106335475, LOC106335476, LOC106335679, LOC106335753, LOC106336113, LOC106336229, LOC106336288, LOC106336655,
LOC106336656, LOC106336758, LOC106336876, LOC106337074, LOC106337718, LOC106337825, LOC106337846, LOC106338019, LOC106338218, LOC106338714, LOC106338993, LOC106339014, LOC106339258, LOC106339679, LOC106339989, LOC106340160, LOC106340265, LOC106340350, LOC106340412, LOC106340531, LOC106340817, LOC106340832, LOC106341012, LOC106341066, LOC106341072,
LOC106341119, LOC106341204, LOC106341347, LOC106341405, LOC106341478, LOC106341650, LOC106341704, LOC106341847, LOC106341867, LOC106341908, LOC106341995, LOC106342175, LOC106342433, LOC106342594, LOC106342595, LOC106342932, LOC106343020, LOC106343173, LOC106343508, LOC106343850, LOC106343877, LOC106343951, LOC106344150, LOC106344159, LOC106344291,
LOC106344377, LOC106344454, LOC106344514, LOC106345012, orf104, TRNAE-UUC, TRNAF-GAA, TRNAQ-CUG, TRNAS-CGA, TRNAW-CCA
